Ubiquinone biosynthesis in Vibrio hangzhouensis

Class: Cofactor biosynthesis. Proteins placed by automatic annotation (unreviewed entries).

Member: chorismate lyase (EC 4.1.3.40). Genes: ubiC (SAMN04488244_1368, A0A1H6CDJ3)
  chorismate = 4-hydroxybenzoate + pyruvate [RHEA:16505]
Member: 4-hydroxybenzoate polyprenyltransferase (EC 2.5.1.39). Genes: ubiA (SAMN04488244_1369, A0A1H6CDB5)
  all-trans-octaprenyl diphosphate + 4-hydroxybenzoate = 4-hydroxy-3-(all-trans-octaprenyl)benzoate + diphosphate [RHEA:27782]
Member: 2-methoxy-6-polyprenyl-1,4-benzoquinol methylase (EC 2.1.1.201); demethylmenaquinone methyltransferase (EC 2.1.1.163). Genes: ubiE (SAMN04488244_11725, A0A1H6ATQ1)
  a 2-methoxy-6-(all-trans-polyprenyl)benzene-1,4-diol + S-adenosyl-L-methionine = a 5-methoxy-2-methyl-3-(all-trans-polyprenyl)benzene-1,4-diol + S-adenosyl-L-homocysteine + H(+) [RHEA:28286]
  a 2-demethylmenaquinol + S-adenosyl-L-methionine = a menaquinol + S-adenosyl-L-homocysteine + H(+) [RHEA:42640]
Member: 3-demethylubiquinol 3-O-methyltransferase (EC 2.1.1.64); 2-polyprenyl-6-hydroxyphenol methylase (EC 2.1.1.222). Genes: ubiG (SAMN04488244_10855, A0A1H5XZA1)
  a 3-demethylubiquinol + S-adenosyl-L-methionine = a ubiquinol + S-adenosyl-L-homocysteine + H(+) [RHEA:44380]
  a 3-(all-trans-polyprenyl)benzene-1,2-diol + S-adenosyl-L-methionine = a 2-methoxy-6-(all-trans-polyprenyl)phenol + S-adenosyl-L-homocysteine + H(+) [RHEA:31411]
Other members. Genes: ubiU (SAMN04488244_103161, A0A1H5UG27), ubiT (SAMN04488244_103163, A0A1H5UHV4), ubiV (SAMN04488244_103160, A0A1H5UI94), ubiB (SAMN04488244_11723, A0A1H6AU72), ubiJ (SAMN04488244_11724, A0A1H6AU94), SAMN04488244_12624 (A0A1H6BUV4), SAMN04488244_12623 (A0A1H6BUY2), SAMN04488244_13829 (A0A1H6CG51), SAMN04488244_1404 (A0A1H6CH88), ubiK (SAMN04488244_1506, A0A1H6CPM2)
